MapMan bin: Secondary metabolism > betaines > glycinebetaine biosynthesis
Species: Oryza alta
Database: MapMan bin assignment (PLAZA 5.0)
Identifier: 9.3.1
Parent bin: Secondary metabolism > betaines
Child terms with annotated genes: Secondary metabolism > betaines > glycinebetaine biosynthesis > choline monooxygenase (3); Secondary metabolism > betaines > glycinebetaine biosynthesis > betaine-aldehyde dehydrogenase (4)

Secondary metabolism > betaines > glycinebetaine biosynthesis > choline monooxygenase (3):
GWHGAZTO089097, GWHGAZTO073530, GWHGAZTO073531

Secondary metabolism > betaines > glycinebetaine biosynthesis > betaine-aldehyde dehydrogenase (4):
GWHGAZTO029977, GWHGAZTO048549, GWHGAZTO079654, GWHGAZTO095130
